DTDP-L-rhamnose biosynthesis in Corynebacterium camporealensis

Class: Carbohydrate biosynthesis. Proteins placed by automatic annotation (unreviewed entries).

Other members. Genes: rmlD (UL81_01125, A0A0F6QV77)
